Organism: Paenibacillus solani. Proteins placed by automatic annotation (unreviewed entries).

Sub-pathway: L-cysteine from L-serine
Step 1 of 2: serine O-acetyltransferase (EC 2.3.1.30). Genes: AM231_27575 (A0A0M1N2W9)
  L-serine + acetyl-CoA = O-acetyl-L-serine + CoA [RHEA:24560]
Step 2 of 2: cysteine synthase (EC 2.5.1.47). Genes: AM231_24415 (A0A0M1N0Y9), AM231_26325 (A0A0M1N292)
  O-acetyl-L-serine + hydrogen sulfide = L-cysteine + acetate [RHEA:14829]

Pathway: L-cysteine biosynthesis (amino-acid biosynthesis) in Paenibacillus solani.
